One subsystem of EMBL GEMs Halomonas ilicicola DSM 19980, a genome-scale metabolic model of Halomonas ilicicola DSM 19980: 7 reactions and 8 genes.
The model file names no subsystems; reactions are grouped by the subsystem or pathway that their identifiers have in BiGG, VMH, KEGG or MetaCyc, so a group may be only a fragment of its pathway.

- H+ + NADH + O2 + Benzoate -> NAD+ + Cis-1,2-Dihydroxycyclohexa-3,5-diene-1-carboxylate in the cytosol. Benzoate 1,2-dioxygenase (EC 1.14.12.10), encoded by (WP_072820544.1 and WP_072820546.1) or (WP_072819544.1 and WP_072820544.1 and WP_072820546.1) or (WP_072820541.1 and WP_072820544.1 and WP_072820546.1).
- NAD+ + Cis-1,2-Dihydroxycyclohexa-3,5-diene-1-carboxylate -> CO2 + NADH + Catechol in the cytosol. 1,2-dihydrodihydroxybenzoate dehydrogenase (EC 1.3.1.25), encoded by WP_072820549.1.
- O2 + Catechol -> 2 H+ + Cis,cis-Muconate in the cytosol. Catechol 1,2-dioxygenase; (EC 1.13.11.1), encoded by WP_072820539.1.
- H+ + Cis,cis-Muconate <-> Mucolactone in the cytosol. Muconate cycloisomerase (EC 5.5.1.1), encoded by WP_072820815.1.
- Mucolactone <-> 5-Oxo-4,5-dihydrofuran-2-acetate in the cytosol. Mucolactone isomerase (EC 5.3.3.4), encoded by WP_072820537.1.
- H2O + 5-Oxo-4,5-dihydrofuran-2-acetate -> H+ + 3-Oxoadipate in the cytosol. 3-oxoadipate enol-lactone hydrolase (EC 3.1.1.24), no gene assigned.
- Succinyl-CoA + 3-Oxoadipate -> 3-Oxoadipyl-CoA + Succinate in the cytosol. 3-oxoadipate CoA-transferase (EC 2.8.3.6), no gene assigned.

Genes: WP_072820544.1, WP_072820546.1, WP_072819544.1, WP_072820541.1, WP_072820549.1, WP_072820539.1, WP_072820815.1, WP_072820537.1

Subsystem: Aromatic Compounds Degradation, B Ketoadipate pathway